# Glycolysis / Gluconeogenesis - Thiomicrospira microaerophila
KEGG pathway tmh00010
Organism: Thiomicrospira microaerophila (Prokaryotes > Bacteria > other Gammaproteobacteria > Thiomicrospira)
The steps and any description are KEGG's general ones. This genome's genes are matched to them by orthology.
Class: Metabolism > Carbohydrate metabolism

Glycolysis is the process of converting glucose into pyruvate and generating small amounts of ATP (energy) and NADH (reducing power). It is a central pathway that produces important precursor metabolites: six-carbon compounds of glucose-6P and fructose-6P and three-carbon compounds of glycerone-P, glyceraldehyde-3P, glycerate-3P, phosphoenolpyruvate, and pyruvate. Acetyl-CoA, another important precursor metabolite, is produced by oxidative decarboxylation of pyruvate. When the enzyme genes of this pathway are examined in completely sequenced genomes, the reaction steps of three-carbon compounds from glycerone-P to pyruvate form a conserved core module, which is found in almost all organisms and which sometimes contains operon structures in bacterial genomes. Gluconeogenesis is a synthesis pathway of glucose from noncarbohydrate precursors. It is essentially a reversal of glycolysis with minor variations of alternative paths.

## Glycolysis (Embden-Meyerhof pathway), glucose => pyruvate (module M00001, complete in this genome)
1. alpha-D-Glucose => alpha-D-Glucose 6-phosphate. ATP + alpha-D-Glucose <=> ADP + alpha-D-Glucose 6-phosphate (R01786, EC 2.7.1.2). Catalysed by glucokinase: JX580_07815.
2. alpha-D-Glucose 6-phosphate <=> D-Fructose 6-phosphate (R13199, EC 5.3.1.9). Catalysed by glucose-6-phosphate isomerase: pgi (JX580_09140).
3. D-Fructose 6-phosphate => D-Fructose 1,6-bisphosphate. ATP + D-Fructose 6-phosphate <=> ADP + D-Fructose 1,6-bisphosphate (R00756, EC 2.7.1.11). Catalysed by ATP-dependent phosphofructokinase / diphosphate-dependent phosphofructokinase: JX580_02005.
4. D-Fructose 1,6-bisphosphate <=> Glycerone phosphate + D-Glyceraldehyde 3-phosphate (R01068, EC 4.1.2.13). Catalysed by fructose-bisphosphate aldolase, class II: JX580_00685.
5. Glycerone phosphate <=> D-Glyceraldehyde 3-phosphate. D-Glyceraldehyde 3-phosphate <=> Glycerone phosphate (R01015, EC 5.3.1.1). Catalysed by triosephosphate isomerase (TIM): JX580_02890.
6. D-Glyceraldehyde 3-phosphate <=> 3-Phospho-D-glyceroyl phosphate. D-Glyceraldehyde 3-phosphate + Orthophosphate + NAD+ <=> 3-Phospho-D-glyceroyl phosphate + NADH + H+ (R01061, EC 1.2.1.12). Catalysed by glyceraldehyde 3-phosphate dehydrogenase (phosphorylating): gap (JX580_00670).
7. 3-Phospho-D-glyceroyl phosphate <=> 3-Phospho-D-glycerate. ATP + 3-Phospho-D-glycerate <=> ADP + 3-Phospho-D-glyceroyl phosphate (R01512, EC 2.7.2.3). Catalysed by phosphoglycerate kinase: JX580_00675.
8. 3-Phospho-D-glycerate <=> 2-Phospho-D-glycerate. 2-Phospho-D-glycerate <=> 3-Phospho-D-glycerate (R01518, EC 5.4.2.12). Catalysed by 2,3-bisphosphoglycerate-independent phosphoglycerate mutase: JX580_01085.
9. 2-Phospho-D-glycerate <=> Phosphoenolpyruvate. 2-Phospho-D-glycerate <=> Phosphoenolpyruvate + H2O (R00658, EC 4.2.1.11). Catalysed by enolase 1/2/3: eno (JX580_05835).
10. Phosphoenolpyruvate => Pyruvate. ATP + Pyruvate <=> ADP + Phosphoenolpyruvate (R00200, EC 2.7.1.40). Catalysed by pyruvate kinase: pyk (JX580_00680), JX580_04420.

## Pyruvate oxidation, pyruvate => acetyl-CoA (module M00307, complete in this genome)
1. Pyruvate + Thiamin diphosphate => 2-(alpha-Hydroxyethyl)thiamine diphosphate. Pyruvate + Thiamin diphosphate <=> 2-(alpha-Hydroxyethyl)thiamine diphosphate + CO2 (R00014, EC 1.2.4.1). Catalysed by pyruvate dehydrogenase E1 component: aceE (JX580_07080).
2. 2-(alpha-Hydroxyethyl)thiamine diphosphate + Enzyme N6-(lipoyl)lysine <=> [Dihydrolipoyllysine-residue acetyltransferase] S-acetyldihydrolipoyllysine + Thiamin diphosphate (R03270, EC 1.2.4.1). Catalysed by pyruvate dehydrogenase E1 component: aceE.
3. [Dihydrolipoyllysine-residue acetyltransferase] S-acetyldihydrolipoyllysine <=> Acetyl-CoA + Enzyme N6-(dihydrolipoyl)lysine. Acetyl-CoA + Enzyme N6-(dihydrolipoyl)lysine <=> CoA + [Dihydrolipoyllysine-residue acetyltransferase] S-acetyldihydrolipoyllysine (R02569, EC 2.3.1.12). Catalysed by pyruvate dehydrogenase E2 component (dihydrolipoyllysine-residue acetyltransferase): aceF (JX580_07075).
Alternative to steps 1-3: Pyruvate => Acetyl-CoA. Pyruvate + CoA + NAD+ <=> Acetyl-CoA + CO2 + NADH + H+ (R00209, EC 1.2.1.104). Catalysed by pyruvate dehydrogenase E1 component: aceE; dihydrolipoyl dehydrogenase: lpdA (JX580_07070), JX580_08700; pyruvate dehydrogenase E2 component (dihydrolipoyllysine-residue acetyltransferase): aceF.
4. Enzyme N6-(dihydrolipoyl)lysine <=> Enzyme N6-(lipoyl)lysine. Enzyme N6-(dihydrolipoyl)lysine + NAD+ <=> Enzyme N6-(lipoyl)lysine + NADH + H+ (R07618, EC 1.8.1.4). Catalysed by dihydrolipoyl dehydrogenase: lpdA, JX580_08700.

## Further reactions
D-Fructose 1,6-bisphosphate => D-Fructose 6-phosphate. D-Fructose 1,6-bisphosphate + H2O <=> D-Fructose 6-phosphate + Orthophosphate (R00762, EC 3.1.3.11). Catalysed by fructose-1,6-bisphosphatase I: JX580_08710.
beta-D-Glucose => beta-D-Glucose 6-phosphate. ATP + beta-D-Glucose <=> ADP + beta-D-Glucose 6-phosphate (R01600, EC 2.7.1.2). Catalysed by glucokinase: JX580_07815.
alpha-D-Glucose 6-phosphate <=> beta-D-Glucose 6-phosphate (R02739, EC 5.1.3.15, 5.3.1.9). Catalysed by glucose-6-phosphate 1-epimerase: JX580_00350; glucose-6-phosphate isomerase: pgi.
alpha-D-Glucose 6-phosphate <=> beta-D-Fructose 6-phosphate (R02740, EC 5.3.1.9). Catalysed by glucose-6-phosphate isomerase: pgi.
D-Fructose 6-phosphate <=> D-Fructose 1,6-bisphosphate. Diphosphate + D-Fructose 6-phosphate <=> Orthophosphate + D-Fructose 1,6-bisphosphate (R00764, EC 2.7.1.90). Catalysed by ATP-dependent phosphofructokinase / diphosphate-dependent phosphofructokinase: JX580_02005.
Pyruvate <=> Phosphoenolpyruvate. ATP + Pyruvate + H2O <=> AMP + Phosphoenolpyruvate + Orthophosphate (R00199, EC 2.7.9.2). Catalysed by pyruvate, water dikinase: ppsA (JX580_01935).
Acetate => Acetyl-CoA. ATP + Acetate + CoA <=> AMP + Diphosphate + Acetyl-CoA (R00235, EC 6.2.1.1). Catalysed by acetyl-CoA synthetase: acs (JX580_03960).
D-Glucose 1-phosphate <=> alpha-D-Glucose 6-phosphate (R00959, EC 5.4.2.2). Catalysed by phosphoglucomutase: JX580_10635; phosphomannomutase / phosphoglucomutase: JX580_09935.

## Modules complete in this genome
Glycolysis, core module involving three-carbon compounds (M00002)
Glycolysis (Embden-Meyerhof pathway), glucose => pyruvate (M00001)
Pyruvate oxidation, pyruvate => acetyl-CoA (M00307)
